Organism: Hydrogenophaga pseudoflava. Proteins placed by automatic annotation (unreviewed entries).

Member: phosphoenolpyruvate carboxykinase (GTP) (EC 4.1.1.32). Genes: pckG (HPF_00965, A0A4P6WVS7)
  oxaloacetate + GTP = phosphoenolpyruvate + GDP + CO2 [RHEA:10388]
Member: pyruvate, water dikinase (EC 2.7.9.2). Genes: ppsA (HPF_09880, A0A4P6WZY3)
  pyruvate + ATP + H2O = phosphoenolpyruvate + AMP + phosphate + 2 H(+) [RHEA:11364]
Member: glucose-6-phosphate isomerase (EC 5.3.1.9). Genes: pgi (HPF_08850, A0A4P6WV95)
  alpha-D-glucose 6-phosphate = beta-D-fructose 6-phosphate [RHEA:11816]
Member: triose-phosphate isomerase (EC 5.3.1.1). Genes: tpiA (HPF_07480, A0A4P6WY50)
  D-glyceraldehyde 3-phosphate = dihydroxyacetone phosphate [RHEA:18585]

Pathway: gluconeogenesis (carbohydrate biosynthesis) in Hydrogenophaga pseudoflava.
